Organism: Psychrobacter cryohalolentis K5. Proteins placed by automatic annotation (unreviewed entries).

Sub-pathway: N(2)-acetyl-L-ornithine from L-glutamate
Step 1 of 4: amino-acid N-acetyltransferase (EC 2.3.1.1). Genes: argA (Pcryo_2405, Q1Q821)
  L-glutamate + acetyl-CoA = N-acetyl-L-glutamate + CoA + H(+) [RHEA:24292]
Step 1 of 4: amino-acid N-acetyltransferase (EC 2.3.1.1); glutamate N-acetyltransferase (EC 2.3.1.35). Genes: argJ (Pcryo_1193, Q1QBH9)
  L-glutamate + acetyl-CoA = N-acetyl-L-glutamate + CoA + H(+) [RHEA:24292]
  N(2)-acetyl-L-ornithine + L-glutamate = N-acetyl-L-glutamate + L-ornithine [RHEA:15349]
Step 4 of 4: acetylornithine transaminase (EC 2.6.1.11). Genes: argD (Pcryo_1405, Q1QAW9)
  N(2)-acetyl-L-ornithine + 2-oxoglutarate = N-acetyl-L-glutamate 5-semialdehyde + L-glutamate [RHEA:18049]

Sub-pathway: carbamoyl phosphate from bicarbonate
Step 1 of 1: carbamoyl-phosphate synthase (glutamine-hydrolyzing) (EC 6.3.5.5). Genes: carA (Pcryo_0830, Q1QCJ0)
  hydrogencarbonate + L-glutamine + 2 ATP + H2O = carbamoyl phosphate + L-glutamate + 2 ADP + phosphate + 2 H(+) [RHEA:18633]
  L-glutamine + H2O = L-glutamate + NH4(+) [RHEA:15889]
Step 1 of 1: carbamoyl-phosphate synthase (glutamine-hydrolyzing) (EC 6.3.5.5); carbamoyl-phosphate synthase (ammonia) (EC 6.3.4.16). Genes: carB (Pcryo_0829, Q1QCJ1)
  hydrogencarbonate + L-glutamine + 2 ATP + H2O = carbamoyl phosphate + L-glutamate + 2 ADP + phosphate + 2 H(+) [RHEA:18633]
  hydrogencarbonate + NH4(+) + 2 ATP = carbamoyl phosphate + 2 ADP + phosphate + 2 H(+) [RHEA:18029]

Pathway: L-arginine biosynthesis (amino-acid biosynthesis) in Psychrobacter cryohalolentis K5.
